MapMan bin: Coenzyme metabolism > iron-sulfur cluster assembly machinery > plastidial SUF system > transfer phase > scaffold protein (NFU1/2/3)
Species: Allium sativum
Database: MapMan bin assignment (PLAZA 5.0)
Identifier: 7.11.1.2.2
Parent bin: Coenzyme metabolism > iron-sulfur cluster assembly machinery > plastidial SUF system > transfer phase

Genes assigned to this bin (4):
Asa8G00825, Asa2G04285, Asa4G06353, Asa1G01200
